Glutathione metabolism in Vibrio astriarenae

Class: Sulfur metabolism. Proteins placed by automatic annotation (unreviewed entries).

Member: gamma-glutamyltransferase (EC 2.3.2.2); glutathione gamma-glutamate hydrolase (EC 3.4.19.13). Genes: ggt (GT360_06515, A0A7Z2T2X7)
  an N-terminal (5-L-glutamyl)-[peptide] + an alpha-amino acid = 5-L-glutamyl amino acid + an N-terminal L-alpha-aminoacyl-[peptide] [RHEA:23904]
  an S-substituted glutathione + H2O = an S-substituted L-cysteinylglycine + L-glutamate [RHEA:59468]
  glutathione + H2O = L-cysteinylglycine + L-glutamate [RHEA:28807]
